AGORA2 Bacteroides faecis ERR1203949: Unassigned
Organism: Bacteroides faecis ERR1203949
4 reactions and 8 genes.

- H+ + Oxaloacetate -> CO2 + Pyruvate in the cytosol. Oxaloacetate Decarboxylase (EC 1.1.1.38, 1.1.1.40, 4.1.1.-, 4.1.1.3), encoded by ERR1203949.contigs.RAST.CDS.4491 or (ERR1203949.contigs.RAST.CDS.4199 or ERR1203949.contigs.RAST.CDS.4490) or (ERR1203949.contigs.RAST.CDS.3091 or ERR1203949.contigs.RAST.CDS.4481 or ERR1203949.contigs.RAST.CDS.4489).
- ATP + D-glycerate -> 3-Phospho-D-glycerate + ADP + H+ in the cytosol. ATP:(R)-Glycerate 3-Phosphotransferase Ec:2.7.1.31, encoded by ERR1203949.contigs.RAST.CDS.1675.
- Isocitrate + NADP+ <-> oxalatosuccinate(3-) + H+ + NADPH in the cytosol. Isocitrate:NADP+ Oxidoreductase (Decarboxylating) Ec:1.1.1.42, encoded by ERR1203949.contigs.RAST.CDS.3348.
- oxalatosuccinate(3-) + H+ -> 2-Oxoglutarate + CO2 in the cytosol. Oxalosuccinate:NADP+ Oxidoreductase (Decarboxylating) Ec:1.1.1.42, encoded by ERR1203949.contigs.RAST.CDS.3348.

Genes: ERR1203949.contigs.RAST.CDS.4491, ERR1203949.contigs.RAST.CDS.4199, ERR1203949.contigs.RAST.CDS.4490, ERR1203949.contigs.RAST.CDS.3091, ERR1203949.contigs.RAST.CDS.4481, ERR1203949.contigs.RAST.CDS.4489, ERR1203949.contigs.RAST.CDS.3348, ERR1203949.contigs.RAST.CDS.1675